One subsystem of AGORA2 Acetivibrio cellulolyticus CD2, a genome-scale metabolic model of Acetivibrio cellulolyticus CD2, version 2.01: 5 reactions and 11 genes.

reaction | equation | compartment | EC | gene rule | PMID
glutamate racemase | D-Glutamate <-> L-glutamate | cytosol | 5.1.1.3 | ACECE_RS0205895 or ACECE_RS0207965 | -
Glutamine Synthetase | ATP + L-glutamate + Ammonium -> ADP + L-glutamine + H+ + phosphate | cytosol | 6.3.1.2 | ACECE_RS0225320 or (ACECE_RS0209400 or ACECE_RS0204015) | -
glutaminase | L-glutamine + H2O -> L-glutamate + Ammonium | cytosol | 1.4.1.13, 1.4.7.1, 3.5.1.2, 3.5.1.38, 4.3.3.6, 6.3.4.2, 6.3.5.2, 6.3.5.4, 6.3.5.5 | ACECE_RS0223580 | -
glutamate dehydrogenase (NADP) | L-glutamate + H2O + NADP+ <-> 2-Oxoglutarate + H+ + NADPH + Ammonium | cytosol | 1.4.1.4 | ACECE_RS0208140 | -
L-Glutamate:NADP+ oxidoreductase (transaminating) | 2 L-glutamate + NADP+ <-> 2-Oxoglutarate + L-glutamine + H+ + NADPH | cytosol | 1.4.1.13 | ACECE_RS0208490 and (ACECE_RS0208150 or ACECE_RS27445 or ACECE_RS0208495) | -

Genes: ACECE_RS0225320, ACECE_RS0209400, ACECE_RS0204015, ACECE_RS0208140, ACECE_RS0223580, ACECE_RS0208490, ACECE_RS0208150, ACECE_RS27445, ACECE_RS0208495, ACECE_RS0205895, ACECE_RS0207965

Subsystem: Glutamate metabolism